N(7)-methylguanine-tRNA biosynthesis in Actinobacillus indolicus

Class: tRNA modification. Proteins placed by automatic annotation (unreviewed entries).

Member: tRNA (guanine(46)-N(7))-methyltransferase (EC 2.1.1.33). Genes: trmB (EXH44_06795, A0A4V1AY32)
  guanosine(46) in tRNA + S-adenosyl-L-methionine = N(7)-methylguanosine(46) in tRNA + S-adenosyl-L-homocysteine [RHEA:42708]
